A KEGG organism pathway
Organism: Novilysobacter ciconiae (Prokaryotes > Bacteria > other Gammaproteobacteria > Novilysobacter)
Projected from a reference pathway through KEGG orthologs, so not all of it need apply to this organism.
Only part of this genome's gene assignments is listed here.

[Reaction sequence 1]
1. Phosphoenolpyruvate + CO2 => Oxaloacetate. Orthophosphate + Oxaloacetate <=> H2O + Phosphoenolpyruvate + CO2 (R00345, EC 4.1.1.31). Catalysed by phosphoenolpyruvate carboxylase: ppc (INQ41_11665).
2. Oxaloacetate => (S)-Malate. (S)-Malate + NAD+ <=> Oxaloacetate + NADH + H+ (R00342, EC 1.1.1.37). Catalysed by malate dehydrogenase: INQ41_02645.

[Reaction sequence 2 (genes listed for only part of it)]
1. CO2 + D-Ribulose 1,5-bisphosphate => 3-Phospho-D-glycerate. Reaction R00024.
2. 3-Phospho-D-glycerate => 3-Phospho-D-glyceroyl phosphate. ATP + 3-Phospho-D-glycerate <=> ADP + 3-Phospho-D-glyceroyl phosphate (R01512, EC 2.7.2.3). Catalysed by phosphoglycerate kinase: INQ41_03285.
3. 3-Phospho-D-glyceroyl phosphate => D-Glyceraldehyde 3-phosphate. D-Glyceraldehyde 3-phosphate + Orthophosphate + NAD+ <=> 3-Phospho-D-glyceroyl phosphate + NADH + H+ (R01061, EC 1.2.1.12). Catalysed by glyceraldehyde 3-phosphate dehydrogenase (phosphorylating): gap (INQ41_03250).
4. D-Glyceraldehyde 3-phosphate <=> Glycerone phosphate (R01015, EC 5.3.1.1). Catalysed by triosephosphate isomerase (TIM): INQ41_08500.
5. D-Glyceraldehyde 3-phosphate + Glycerone phosphate => D-Fructose 1,6-bisphosphate. D-Fructose 1,6-bisphosphate <=> Glycerone phosphate + D-Glyceraldehyde 3-phosphate (R01068, EC 4.1.2.13). Catalysed by fructose-bisphosphate aldolase, class I: INQ41_03295.
6. D-Fructose 1,6-bisphosphate => D-Fructose 6-phosphate. D-Fructose 1,6-bisphosphate + H2O <=> D-Fructose 6-phosphate + Orthophosphate (R00762, EC 3.1.3.11). Catalysed by fructose-1,6-bisphosphatase I: INQ41_00125.
7. D-Fructose 6-phosphate + D-Glyceraldehyde 3-phosphate <=> D-Erythrose 4-phosphate + D-Xylulose 5-phosphate (R01067, EC 2.2.1.1). Catalysed by transketolase: tkt (INQ41_03205), tkt (INQ41_07140).
8. D-Erythrose 4-phosphate + Glycerone phosphate => Sedoheptulose 1,7-bisphosphate. Sedoheptulose 1,7-bisphosphate <=> Glycerone phosphate + D-Erythrose 4-phosphate (R01829, EC 4.1.2.13). Catalysed by fructose-bisphosphate aldolase, class I: INQ41_03295.
9. From the product of step 7: D-Erythrose 4-phosphate + D-Fructose 6-phosphate => Sedoheptulose 7-phosphate + D-Glyceraldehyde 3-phosphate. Sedoheptulose 7-phosphate + D-Glyceraldehyde 3-phosphate <=> D-Erythrose 4-phosphate + D-Fructose 6-phosphate (R08575, EC 2.2.1.2). Catalysed by transaldolase: tal (INQ41_07155).
10. From the product of step 8: Sedoheptulose 1,7-bisphosphate => Sedoheptulose 7-phosphate. Reaction R01845.
11. Sedoheptulose 7-phosphate + D-Glyceraldehyde 3-phosphate <=> D-Ribose 5-phosphate + D-Xylulose 5-phosphate (R01641, EC 2.2.1.1). Catalysed by transketolase: tkt.
12. D-Ribose 5-phosphate <=> D-Ribulose 5-phosphate (R01056, EC 5.3.1.6). Catalysed by ribose 5-phosphate isomerase A: rpiA (INQ41_03010).
13. From the product of step 11: D-Xylulose 5-phosphate => D-Ribulose 5-phosphate. D-Ribulose 5-phosphate <=> D-Xylulose 5-phosphate (R01529, EC 5.1.3.1). Catalysed by ribulose-phosphate 3-epimerase: INQ41_01725.
14. D-Ribulose 5-phosphate => D-Ribulose 1,5-bisphosphate. Reaction R01523.

[Further reactions]
  (S)-Malate <=> Pyruvate + CO2. (S)-Malate + NADP+ <=> Pyruvate + CO2 + NADPH + H+ (R00216, EC 1.1.1.40). Catalysed by malate dehydrogenase (oxaloacetate-decarboxylating)(NADP+): INQ41_11660.

The pathway described above: Carbon fixation in photosynthetic organisms - Novilysobacter ciconiae
KEGG pathway lcic00710
Class: Metabolism > Energy metabolism

[Modules complete in this genome]
  CAM (Crassulacean acid metabolism), dark (M00168)
